L-isoleucine biosynthesis in Clostridium fermenticellae

Class: Amino-acid biosynthesis. Proteins placed by automatic annotation (unreviewed entries).

Sub-pathway: L-isoleucine from 2-oxobutanoate
Step 1 of 4: acetolactate synthase (EC 2.2.1.6). Genes: ilvB (D4Z93_06315, A0A386H357), D4Z93_06320 (A0A386H372), ilvB (D4Z93_07195, A0A386H422)
  2 pyruvate + H(+) = (2S)-2-acetolactate + CO2 [RHEA:25249]
Step 2 of 4: ketol-acid reductoisomerase (NADP(+)) (EC 1.1.1.86); ketol-acid reductoisomerase [NAD(P)(+)] (EC 1.1.1.383). Genes: ilvC (D4Z93_07200, A0A386H3M0)
  (2R)-2,3-dihydroxy-3-methylbutanoate + NADP(+) = (2S)-2-acetolactate + NADPH + H(+) [RHEA:22068]
  (2R,3R)-2,3-dihydroxy-3-methylpentanoate + NADP(+) = (S)-2-ethyl-2-hydroxy-3-oxobutanoate + NADPH + H(+) [RHEA:13493]
Step 3 of 4: dihydroxy-acid dehydratase (EC 4.2.1.9). Genes: ilvD (D4Z93_07190, A0A386H3L9)
  (2R)-2,3-dihydroxy-3-methylbutanoate = 3-methyl-2-oxobutanoate + H2O [RHEA:24809]
  (2R,3R)-2,3-dihydroxy-3-methylpentanoate = (S)-3-methyl-2-oxopentanoate + H2O [RHEA:27694]
